Organism: Homo sapiens

Components:
ORC5 (Origin recognition complex subunit 5, UniProt O43913)
SARS2 (Serine--tRNA ligase, mitochondrial, UniProt Q9NP81)
LRWD1 (Leucine-rich repeat and WD repeat-containing protein 1, UniProt Q9UFC0)

hu.MAP: huMAP3_08993.1
Evidence: machine learning method evidence used in automatic assertion (ECO:0008004)

Complex: Predicted complex LRWD1-ORC5-SARS2
Complex Portal accession: CPX-22091